MapMan bin: Solute transport > primary active transport > P-type ATPase superfamily > P5 family
Species: Ostreococcus lucimarinus
Database: MapMan bin assignment (Mercator4 X4, Ensembl Plants 39)
Identifier: 24.1.2.5
Parent bin: Solute transport > primary active transport > P-type ATPase superfamily
Child terms with annotated genes: Solute transport > primary active transport > P-type ATPase superfamily > P5 family > MIA P5-type cation-transporting ATPase (2)

Solute transport > primary active transport > P-type ATPase superfamily > P5 family > MIA P5-type cation-transporting ATPase (2):
- OSTLU_199 (P-ATPase family transporter: cation)
- OSTLU_516 (P-ATPase family transporter: cation)
